Organism: Nonomuraea maritima. Proteins placed by automatic annotation (unreviewed entries).

Sub-pathway: chorismate from D-erythrose 4-phosphate and phosphoenolpyruvate
Step 1 of 7: 3-deoxy-7-phosphoheptulonate synthase (EC 2.5.1.54). Genes: SAMN05421874_103128 (A0A1G8WDW8)
  D-erythrose 4-phosphate + phosphoenolpyruvate + H2O = 7-phospho-2-dehydro-3-deoxy-D-arabino-heptonate + phosphate [RHEA:14717]
Step 2 of 7: 3-dehydroquinate synthase (EC 4.2.3.4). Genes: aroB (SAMN05421874_11344, A0A1G9FWK6)
  7-phospho-2-dehydro-3-deoxy-D-arabino-heptonate = 3-dehydroquinate + phosphate [RHEA:21968]
Step 3 of 7: 3-dehydroquinate dehydratase (EC 4.2.1.10). Genes: aroQ (SAMN05421874_125106, A0A1G9LPN1)
  3-dehydroquinate = 3-dehydroshikimate + H2O [RHEA:21096]
Step 5 of 7: shikimate kinase (EC 2.7.1.71). Genes: aroK (SAMN05421874_102439, A0A1G8V7U1), aroK (SAMN05421874_11345, A0A1G9FWN4)
  shikimate + ATP = 3-phosphoshikimate + ADP + H(+) [RHEA:13121]
Step 6 of 7: 3-phosphoshikimate 1-carboxyvinyltransferase (EC 2.5.1.19). Genes: aroA (SAMN05421874_13272, A0A1G9NZ21)
  3-phosphoshikimate + phosphoenolpyruvate = 5-O-(1-carboxyvinyl)-3-phosphoshikimate + phosphate [RHEA:21256]
Step 7 of 7: chorismate synthase (EC 4.2.3.5). Genes: aroC (SAMN05421874_11346, A0A1G9FWS6)
  5-O-(1-carboxyvinyl)-3-phosphoshikimate = chorismate + phosphate [RHEA:21020]

Pathway: chorismate biosynthesis (metabolic intermediate biosynthesis) in Nonomuraea maritima.
